Propanoate metabolism - Papaver somniferum (opium poppy)
KEGG pathway psom00640
Organism: Papaver somniferum (opium poppy) (Eukaryotes > Plants > Eudicots > Poppy family)
Derived from the reference map by orthology, which does not show that the pathway is active here.
Class: Metabolism > Carbohydrate metabolism

Malonate semialdehyde pathway, propanoyl-CoA => acetyl-CoA (module M00013, partly present)
Step 1: Propanoyl-CoA <=> Propenoyl-CoA. Propanoyl-CoA + Oxygen <=> Propenoyl-CoA + Hydrogen peroxide (R12356, EC 1.3.3.6). Catalysed by acyl-CoA oxidase: 113287524, 113297194, 113302480, 113307828, 113313236, 113322788, 113331944, 113347505.
Step 2: Propenoyl-CoA <=> 3-Hydroxypropionyl-CoA. 3-Hydroxypropionyl-CoA <=> Propenoyl-CoA + H2O (R03045, EC 4.2.1.17). Catalysed by enoyl-CoA hydratase: 113299569.
Step 3: 3-Hydroxypropionyl-CoA => 3-Hydroxypropanoate. 3-Hydroxypropanoate + CoA <=> 3-Hydroxypropionyl-CoA + H2O (R03158, EC 3.1.2.4). Catalysed by 3-hydroxyisobutyryl-CoA hydrolase: 113273357, 113282675, 113287355, 113292758, 113297369, 113299750, 113302446, 113303586, 113318381, 113330170, 113338053, 113339025, 113348262, 113348317, 113353906, 113355946.
Step 4: 3-Hydroxypropanoate <=> 3-Oxopropanoate. 3-Hydroxypropanoate + NAD+ <=> 3-Oxopropanoate + NADH + H+ (R01608, EC 1.1.1.59). Catalysed by 3-hydroxyisobutyrate/3-hydroxypropionate dehydrogenase: 113278796, 113290220.
Step 5: 3-Oxopropanoate => Acetyl-CoA. 3-Oxopropanoate + CoA + NAD+ <=> Acetyl-CoA + CO2 + NADH + H+ (R00705, EC 1.2.1.18, 1.2.1.27). Catalysed by malonate-semialdehyde dehydrogenase (acetylating) / methylmalonate-semialdehyde dehydrogenase: 113349691, 113360054. Alternatively: 3-Oxopropanoate + CoA + NADP+ <=> Acetyl-CoA + CO2 + NADPH + H+ (R00706, EC 1.2.1.18). Catalysed by malonate-semialdehyde dehydrogenase (acetylating) / methylmalonate-semialdehyde dehydrogenase: 113349691, 113360054.

Further reactions
(2S,3R)-3-Hydroxybutane-1,2,3-tricarboxylate <=> Succinate. (2S,3R)-3-Hydroxybutane-1,2,3-tricarboxylate <=> Pyruvate + Succinate (R00409, EC 4.1.3.30). Catalysed by isocitrate/methylisocitrate lyase: 113285749, 113333522.
Propanoyl-CoA <=> Propionyladenylate. Propionyladenylate + CoA <=> AMP + Propanoyl-CoA (R00926, EC 6.2.1.1). Catalysed by acetyl-CoA synthetase: 113271453, 113281273.
Propionyladenylate <=> Propanoate. ATP + Propanoate <=> Diphosphate + Propionyladenylate (R01354, EC 6.2.1.1). Catalysed by acetyl-CoA synthetase: 113271453, 113281273.
Thiamin diphosphate + 2-Oxobutanoate => 2-(alpha-Hydroxypropyl)thiamine diphosphate. 2-Oxobutanoate + Thiamin diphosphate <=> 2-(alpha-Hydroxypropyl)thiamine diphosphate + CO2 (R10996, EC 1.2.4.4). Catalysed by 2-oxoisovalerate dehydrogenase E1 component subunit alpha: 113346470, 113356458; 2-oxoisovalerate dehydrogenase E1 component subunit beta: 113274196, 113343772.
2-(alpha-Hydroxypropyl)thiamine diphosphate + Enzyme N6-(lipoyl)lysine <=> Enzyme N6-(S-propyldihydrolipoyl)lysine + Thiamin diphosphate (R10997, EC 1.2.4.4). Catalysed by 2-oxoisovalerate dehydrogenase E1 component subunit alpha: 113346470, 113356458; 2-oxoisovalerate dehydrogenase E1 component subunit beta: 113274196, 113343772.
Enzyme N6-(S-propyldihydrolipoyl)lysine => Enzyme N6-(dihydrolipoyl)lysine + Propanoyl-CoA. Propanoyl-CoA + Enzyme N6-(dihydrolipoyl)lysine <=> CoA + Enzyme N6-(S-propyldihydrolipoyl)lysine (R10998, EC 2.3.1.168). Catalysed by 2-oxoisovalerate dehydrogenase E2 component (dihydrolipoyl transacylase): 113314980, 113348889.
Enzyme N6-(dihydrolipoyl)lysine => Enzyme N6-(lipoyl)lysine. Enzyme N6-(dihydrolipoyl)lysine + NAD+ <=> Enzyme N6-(lipoyl)lysine + NADH + H+ (R07618, EC 1.8.1.4). Catalysed by dihydrolipoyl dehydrogenase: 113333129, 113334818, 113347002, 113358155.
Acetyl-CoA => Malonyl-CoA. ATP + Acetyl-CoA + HCO3- <=> ADP + Orthophosphate + Malonyl-CoA (R00742, EC 6.4.1.2). Catalysed by acetyl-CoA carboxylase, biotin carboxylase subunit: 113279632, 113290096; acetyl-CoA carboxylase carboxyl transferase subunit alpha: 113274920, 113304463, 113310143, 113321007; acetyl-CoA carboxylase carboxyl transferase subunit beta: accD (26895710); acetyl-CoA carboxylase biotin carboxyl carrier protein: 113275831, 113281786; acetyl-CoA carboxylase / biotin carboxylase 1: 113331744, 113347491.
Malonyl-CoA => Acetyl-CoA. Malonyl-CoA <=> Acetyl-CoA + CO2 (R00233, EC 4.1.1.9). Catalysed by malonyl-CoA decarboxylase: 113288016, 113303501.
(S)-Methylmalonate semialdehyde => Propanoyl-CoA. (S)-Methylmalonate semialdehyde + CoA + NAD+ <=> Propanoyl-CoA + CO2 + NADH + H+ (R00935, EC 1.2.1.27). Catalysed by malonate-semialdehyde dehydrogenase (acetylating) / methylmalonate-semialdehyde dehydrogenase: 113349691, 113360054.
Succinate <=> Succinyl-CoA. GTP + Succinate + CoA <=> GDP + Orthophosphate + Succinyl-CoA (R00432, EC 6.2.1.4). Catalysed by succinyl-CoA synthetase alpha subunit: 113299574, 113303401; succinyl-CoA synthetase beta subunit: 113318419, 113349865.
2-Hydroxybutanoic acid <=> 2-Oxobutanoate. 2-Hydroxybutanoic acid + NAD+ <=> 2-Oxobutanoate + NADH + H+ (R01000, EC 1.1.1.27). Catalysed by L-lactate dehydrogenase: 113302402.

Compounds on the reference map, across all species
Acetyl-CoA; Oxaloacetate; Succinate; Thiamin diphosphate; Malonyl-CoA; Succinyl-CoA; beta-Alanine; Propanoyl-CoA; 2-Oxobutanoate; Glycerone phosphate; Propanoate; (S)-Lactate; 3-Oxopropanoate; (S)-Lactaldehyde; Propanal; Acrylic acid; Methylglyoxal; Propane-1,2-diol; (S)-Methylmalonyl-CoA; Propynoate; Lactoyl-CoA; Propenoyl-CoA; 3-Hydroxypropanoate; (R)-Methylmalonyl-CoA; Methylmalonate; 2-Methylcitrate; beta-Alanyl-CoA; Propanoyl phosphate; (Z)-But-2-ene-1,2,3-tricarboxylate; (2S,3R)-3-Hydroxybutane-1,2,3-tricarboxylate; Hydroxyacetone; 3-Hydroxypropionyl-CoA; Propane-1-ol; Propionyladenylate; 2-Hydroxybutanoic acid; 3-Oxopropionyl-CoA; (S)-Methylmalonate semialdehyde; Enzyme N6-(lipoyl)lysine; Enzyme N6-(dihydrolipoyl)lysine; 2-(alpha-Hydroxypropyl)thiamine diphosphate; Enzyme N6-(S-propyldihydrolipoyl)lysine; 2-Methyl-trans-aconitate

Related pathways
Glycolysis / Gluconeogenesis; Citrate cycle (TCA cycle); Glycine, serine and threonine metabolism; Cysteine and methionine metabolism; Valine, leucine and isoleucine degradation; beta-Alanine metabolism; Pyruvate metabolism; C5-Branched dibasic acid metabolism; Pantothenate and CoA biosynthesis
